Organism: Cereibacter sphaeroides KD131 KCTC 12085, genome GCF_000021005.1 (Alphaproteobacteria); 6 of 6 orthologous groups of one pathway present.

- RnfA, Na+-translocating ferredoxin:NAD+ oxidoreductase RNF, RnfA subunit (COG4657; EC 7.2.1.2): RSKD131_RS16395 (WP_002723764.1, 193 aa)
- RnfB, Na+-translocating ferredoxin:NAD+ oxidoreductase RNF, RnfB subunit (COG2878; EC 7.2.1.2): RSKD131_RS07365 (WP_011841254.1, 434 aa), RSKD131_RS16400 (WP_012640966.1, 188 aa)
- RnfC, Na+-translocating ferredoxin:NAD+ oxidoreductase  RNF, RnfC subunit (COG4656; EC 7.2.1.2): RSKD131_RS16405 (WP_012640967.1, 517 aa)
- RnfD, Na+-translocating ferredoxin:NAD+ oxidoreductase  RNF, RnfD subunit (COG4658; EC 7.2.1.2): RSKD131_RS16410 (WP_012640968.1, 362 aa)
- RnfE, Na+-translocating ferredoxin:NAD+ oxidoreductase  RNF, RnfE subunit (COG4660; EC 7.2.1.2): RSKD131_RS16420 (WP_009561393.1, 244 aa)
- RnfG, Na+-translocating ferredoxin:NAD+ oxidoreductase RNF, RnfG subunit (COG4659; EC 7.2.1.2): RSKD131_RS16415 (WP_012640969.1, 219 aa)

Pathway or system: Na+-translocating Fd:NADH oxidoreductase.
